TRIB2: predicted functional interactions
Reactome functional interaction network. Organism: Homo sapiens.

- TRIB2 has a predicted functional interaction (classifier score) with CEBPA (0.93), COP1 (0.91).